Organism: Glycomyces sambucus. Proteins placed by automatic annotation (unreviewed entries).

Sub-pathway: IMP from 5-formamido-1-(5-phospho-D-ribosyl)imidazole-4-carboxamide
Step 1 of 1: IMP cyclohydrolase (EC 3.5.4.10); phosphoribosylaminoimidazolecarboxamide formyltransferase (EC 2.1.2.3). Genes: purH (SAMN05216298_3566, A0A1G9JD82)
  IMP + H2O = 5-formamido-1-(5-phospho-D-ribosyl)imidazole-4-carboxamide [RHEA:18445]
  (6R)-10-formyltetrahydrofolate + 5-amino-1-(5-phospho-beta-D-ribosyl)imidazole-4-carboxamide = 5-formamido-1-(5-phospho-D-ribosyl)imidazole-4-carboxamide + (6S)-5,6,7,8-tetrahydrofolate [RHEA:22192]

Sub-pathway: N(1)-(5-phospho-D-ribosyl)glycinamide from 5-phospho-alpha-D-ribose 1-diphosphate
Step 1 of 2: amidophosphoribosyltransferase (EC 2.4.2.14). Genes: purF (SAMN05216298_4815, A0A1G9M4Q6)
  5-phospho-beta-D-ribosylamine + L-glutamate + diphosphate = 5-phospho-alpha-D-ribose 1-diphosphate + L-glutamine + H2O [RHEA:14905]
Step 2 of 2: phosphoribosylamine--glycine ligase (EC 6.3.4.13). Genes: purD (SAMN05216298_4808, A0A1G9M3Q0)
  5-phospho-beta-D-ribosylamine + glycine + ATP = N(1)-(5-phospho-beta-D-ribosyl)glycinamide + ADP + phosphate + H(+) [RHEA:17453]

Sub-pathway: N(2)-formyl-N(1)-(5-phospho-D-ribosyl)glycinamide from N(1)-(5-phospho-D-ribosyl)glycinamide (10-formyl THF route)
Step 1 of 1: phosphoribosylglycinamide formyltransferase 1 (EC 2.1.2.2). Genes: purN (SAMN05216298_3563, A0A1G9JD78)
  N(1)-(5-phospho-beta-D-ribosyl)glycinamide + (6R)-10-formyltetrahydrofolate = N(2)-formyl-N(1)-(5-phospho-beta-D-ribosyl)glycinamide + (6S)-5,6,7,8-tetrahydrofolate + H(+) [RHEA:15053]

Sub-pathway: 5-amino-1-(5-phospho-D-ribosyl)imidazole from N(2)-formyl-N(1)-(5-phospho-D-ribosyl)glycinamide
Step 1 of 2: phosphoribosylformylglycinamidine synthase (EC 6.3.5.3). Genes: purS (SAMN05216298_4810, A0A1G9M3U1), purL (SAMN05216298_4812, A0A1G9M5A0)
  N(2)-formyl-N(1)-(5-phospho-beta-D-ribosyl)glycinamide + L-glutamine + ATP + H2O = 2-formamido-N(1)-(5-O-phospho-beta-D-ribosyl)acetamidine + L-glutamate + ADP + phosphate + H(+) [RHEA:17129]
Step 1 of 2: phosphoribosylformylglycinamidine synthase (EC 6.3.5.3); glutaminase (EC 3.5.1.2). Genes: purQ (SAMN05216298_4811, A0A1G9M3P7)
  N(2)-formyl-N(1)-(5-phospho-beta-D-ribosyl)glycinamide + L-glutamine + ATP + H2O = 2-formamido-N(1)-(5-O-phospho-beta-D-ribosyl)acetamidine + L-glutamate + ADP + phosphate + H(+) [RHEA:17129]
  L-glutamine + H2O = L-glutamate + NH4(+) [RHEA:15889]
Step 2 of 2: phosphoribosylformylglycinamidine cyclo-ligase (EC 6.3.3.1). Genes: purM (SAMN05216298_4816, A0A1G9M5H4)
  2-formamido-N(1)-(5-O-phospho-beta-D-ribosyl)acetamidine + ATP = 5-amino-1-(5-phospho-beta-D-ribosyl)imidazole + ADP + phosphate + H(+) [RHEA:23032]

Sub-pathway: 5-amino-1-(5-phospho-D-ribosyl)imidazole-4-carboxylate from 5-amino-1-(5-phospho-D-ribosyl)imidazole (N5-CAIR route)
Step 1 of 2: 5-(carboxyamino)imidazole ribonucleotide synthase (EC 6.3.4.18). Genes: purK (SAMN05216298_3665, A0A1G9JJN5)
  5-amino-1-(5-phospho-beta-D-ribosyl)imidazole + hydrogencarbonate + ATP = 5-carboxyamino-1-(5-phospho-D-ribosyl)imidazole + ADP + phosphate + 2 H(+) [RHEA:19317]
Step 2 of 2: 5-(carboxyamino)imidazole ribonucleotide mutase (EC 5.4.99.18). Genes: purE (SAMN05216298_3666, A0A1G9JIE9)
  5-carboxyamino-1-(5-phospho-D-ribosyl)imidazole + H(+) = 5-amino-1-(5-phospho-D-ribosyl)imidazole-4-carboxylate [RHEA:13193]

Sub-pathway: 5-amino-1-(5-phospho-D-ribosyl)imidazole-4-carboxamide from 5-amino-1-(5-phospho-D-ribosyl)imidazole-4-carboxylate
Step 1 of 2: phosphoribosylaminoimidazolesuccinocarboxamide synthase (EC 6.3.2.6). Genes: purC (SAMN05216298_0898, A0A1G9DHL4)
  5-amino-1-(5-phospho-D-ribosyl)imidazole-4-carboxylate + L-aspartate + ATP = (2S)-2-[5-amino-1-(5-phospho-beta-D-ribosyl)imidazole-4-carboxamido]succinate + ADP + phosphate + 2 H(+) [RHEA:22628]

Sub-pathway: formate from 10-formyl-5,6,7,8-tetrahydrofolate
Step 1 of 1: formyltetrahydrofolate deformylase (EC 3.5.1.10). Genes: purU (SAMN05216298_1113, A0A1G9DUU9)
  (6R)-10-formyltetrahydrofolate + H2O = (6S)-5,6,7,8-tetrahydrofolate + formate + H(+) [RHEA:19833]

Pathway: IMP biosynthesis via de novo pathway (purine metabolism) in Glycomyces sambucus.
